# Caprolactam degradation - Martelella mediterranea
KEGG pathway mmed00930
Organism: Martelella mediterranea (Prokaryotes > Bacteria > Alphaproteobacteria > Martelella)
Genes are placed on KEGG's reference pathway by orthology. The organism may not use every step.
Class: Metabolism > Xenobiotics biodegradation and metabolism

Reactions
* Cyclohexanone => epsilon-Caprolactone. Cyclohexanone + Oxygen + NADPH + H+ <=> epsilon-Caprolactone + NADP+ + H2O (R02231, EC 1.14.13.22). Catalysed by cyclohexanone monooxygenase: Mame_00789.
* epsilon-Caprolactone => 6-Hydroxyhexanoic acid. epsilon-Caprolactone + H2O <=> 6-Hydroxyhexanoic acid (R03751, EC 3.1.1.17). Catalysed by gluconolactonase: gnl (Mame_01363).
* Adipyl-CoA => 5-Carboxy-2-pentenoyl-CoA. Adipyl-CoA + FAD <=> 5-Carboxy-2-pentenoyl-CoA + FADH2 (R06943, EC 1.3.99.-). Catalysed by acyl-CoA dehydrogenase: mmgC_5 (Mame_03720).
* Cyclohexyl isocyanide => N-Cyclohexylformamide. N-Cyclohexylformamide <=> Cyclohexyl isocyanide + H2O (R05771, EC 4.2.1.103). Catalysed by cyclohexyl-isocyanide hydratase: inhA (Mame_03271).
